cholesterol biosynthesis (diatoms) in Chordaria linearis
Subsystem of 16bestgem Chordaria linearis, a genome-scale metabolic model of Chordaria linearis. It holds 6 reactions and 12 genes.

reaction | equation | compartment | EC | gene rule | PMID
RXN-11876: cycloeucalenol lyase (cyclopropane-decyclizing) | 31-norcycloartenol → 4α,14α-dimethyl-5α-cholesta-8,24-dien-3β-ol | cytosol | - | C_linearis_contig103_860_1 | -
RXN-11881: sterol,NADPH:oxygen oxidoreductase (14-methyl cleaving) | 3 dioxygen + 3 a reduced [NADPH-hemoprotein reductase] + 4α,14α-dimethyl-5α-cholesta-8,24-dien-3β-ol → 4 H2O + 3 an oxidized [NADPH-hemoprotein reductase] + H+ + 4α-methyl-5α-cholesta-8,14,24-trien-3β-ol + formate | cytosol | - | (C_linearis_contig17_4093_1 and C_linearis_contig24_6173_1 and C_linearis_contig24_6057_1 and C_linearis_contig17_4092_1) or (C_linearis_contig24_6057_1 and C_linearis_contig17_4092_1) | -
RXN-11878: sterol,NADPH:oxygen oxidoreductase (14-methyl cleaving) | H+ + 4α-methyl-5α-cholesta-8,14,24-trien-3β-ol + NADPH → 4α-methyl-zymosterol + NADP+ | cytosol | - | (C_linearis_contig23_5907_1) or (C_linearis_contig42_10437_1) | -
RXN-13709: 4-methylsterol monooxygenase | 4α-methyl-zymosterol + 3 dioxygen + 6 a ferrocytochrome b5 + 5 H+ → 4α-carboxy-5α-cholesta-8,24-dien-3β-ol + 6 a ferricytochrome b5 + 4 H2O | cytosol | - | C_linearis_contig17_3935_1 | -
RXN-11887 | 5α-cholesta-7,24-dien-3β-ol + 2 a ferrocytochrome b5 + dioxygen + 2 H+ → 7-dehydrodesmosterol + 2 a ferricytochrome b5 + 2 H2O | cytosol | - | (C_linearis_contig13_2536_1) or (C_linearis_contig97_17093_1) | -
RXN66-27 | 7-dehydrodesmosterol + NADPH + H+ → desmosterol + NADP+ | cytosol | - | (C_linearis_contig72_14892_1) or (C_linearis_contig48_11272_1) | -

Genes: C_linearis_contig103_860_1, C_linearis_contig23_5907_1, C_linearis_contig42_10437_1, C_linearis_contig17_4093_1, C_linearis_contig24_6173_1, C_linearis_contig24_6057_1, C_linearis_contig17_4092_1, C_linearis_contig13_2536_1, C_linearis_contig97_17093_1, C_linearis_contig17_3935_1, C_linearis_contig72_14892_1, C_linearis_contig48_11272_1